A KEGG organism pathway
Organism: Achromobacter insolitus (Prokaryotes > Bacteria > Betaproteobacteria > Achromobacter)
The steps and any description are KEGG's general ones. This genome's genes are matched to them by orthology.

Genes:
* BUW96_28155: hypothetical protein [K12340]
* BUW96_03370: type II secretion system protein GspD [K02453]
* BUW96_03425: general secretion pathway protein GspC [K02452]
* BUW96_03365: type II secretion system protein GspF [K02455]
* BUW96_03420: type II secretion system protein GspG [K02456]
* BUW96_03415: type II secretion system protein GspH [K02457]
* BUW96_03410: type II secretion system protein GspI [K02458]
* BUW96_03405: general secretion pathway protein GspJ [K02459]
* BUW96_03400: general secretion pathway protein GspK [K02460]
* BUW96_03395: general secretion pathway protein GspL [K02461]
* BUW96_03390: general secretion pathway protein GspM [K02462]
* BUW96_03375: type II secretion system protein GspE [K02454; EC 7.4.2.8]
* BUW96_14510: protein-export membrane protein SecD [K03072]
* BUW96_14515: protein-export membrane protein SecF [K03074]
* BUW96_25525: preprotein translocase subunit SecE [K03073]
* BUW96_25280: preprotein translocase subunit SecY [K03076]
* BUW96_14505: preprotein translocase subunit YajC [K03210]
* BUW96_25775: membrane protein insertase YidC [K03217]
* BUW96_21600: preprotein translocase subunit SecA [K03070; EC 7.4.2.8]
* BUW96_16505: signal recognition particle-docking protein FtsY [K03110]
* BUW96_23720: protein-export chaperone SecB [K03071]
* BUW96_28990: signal recognition particle protein [K03106; EC 3.6.5.4]
* BUW96_26665: Sec-independent protein translocase TatA [K03116]
* BUW96_26660: twin arginine-targeting protein translocase TatB [K03117]
* BUW96_26655: twin arginine-targeting protein translocase TatC [K03118]
* BUW96_25140: type VI secretion protein Vgr [K11904]
* BUW96_25120: hypothetical protein [K11903]
* BUW96_29720: hypothetical protein [K11903]
* BUW96_25075: type VI secretion system-associated lipoprotein [K11906]
* BUW96_29700: type VI secretion system-associated lipoprotein [K11906]
* BUW96_25060: hypothetical protein [K11891]
* BUW96_29620: type VI secretion protein VasK [K11891]
* BUW96_25065: hypothetical protein [K11892]
* BUW96_29690: type VI secretion system protein ImpK [K11892]
* BUW96_25090: ClpV1 family T6SS ATPase [K11907]
* BUW96_29740: ClpV1 family T6SS ATPase [K11907]

Compounds on the reference map, across all species:
ATP

Name of this pathway: Bacterial secretion system - Achromobacter insolitus
KEGG pathway ais03070
Class: Environmental Information Processing > Membrane transport

Gram-negative bacteria secrete a wide range of proteins whose functions include biogenesis of organelles, such as pilli and flagella, nutrient acquisition, virulence, and efflux of drugs and other toxins. Six distinct secretion systems have been shown to mediate protein export through the inner and outer membranes of Gram-negative bacteria. These pathways are highly conserved throughout the Gram-negative bacterial species. In Gram-positive bacteria, secreted proteins are commonly translocated across the single membrane by the Sec pathway or the two-arginine (Tat) pathway.
